# Protein homeostasis > ubiquitin-proteasome system > 26S proteasome > 20S core particle > assembly > assembly factor (UMP1)

Organism: Spirodela polyrhiza
Source: MapMan bin assignment (MapMan store resource 545)

Genes assigned to this bin (1):
- spipo8g0059400

Identifier: 19.2.5.1.3.3
Parent bin: Protein homeostasis > ubiquitin-proteasome system > 26S proteasome > 20S core particle > assembly
